A KEGG organism pathway
Organism: Legionella cherrii (Prokaryotes > Bacteria > other Gammaproteobacteria > Legionella)
The steps and any description are KEGG's general ones. This genome's genes are matched to them by orthology.

## Interactions and regulation (reference wiring, genes placed by orthology)
* Key: -> activation, -| inhibition, => induced expression, =| repressed expression, --- binding, -+- dissociation, ..> indirect effect, -/- lost interaction, ... state change.
* D-Glucose 6-phosphate is linked to uhpC_1 (relation type not given)
* cpxA_2 -> cpxR (phosphorylation)
* cpxR => htrA
* csrA_2/csrA_3/csrA_1 => letS
* letS -> letA (phosphorylation)
* L-Noradrenaline/L-Adrenaline -> qseC
* qseC -> qseB (phosphorylation)
* qseB => fliC; fliA; motA_2/motA_3/motA_1
* Potassium cation -> kdpD
* Ubiquinone/Menaquinone/2-Demethylmenaquinone -| arcB_1/arcB_3/luxQ_2
* rpoN => pilE_1
* L-Noradrenaline/L-Adrenaline is linked to qseC (relation type not given)
* the complex of cheA + cheW_1/cheW_2 -> cheB (phosphorylation)
* Oxygen is linked to fixL_1 (relation type not given)
* fleQ => fleS
* fleS -> fleR (phosphorylation)
* rpoN => fleS
* NCTC11976_01642 [flgM] -| fliA

## Genes
* cpxA_2 (NCTC11976_02399): Sensor histidine kinase [K07640; EC 2.7.13.3]
* cpxR (NCTC11976_02398): transcriptional regulatory protein CpxR [K07662]
* lskS (NCTC11976_02836): Sensor protein [K07639; EC 2.7.13.3]
* htrA (NCTC11976_01992): periplasmic serine protease Do; heat shock protein HtrA [K04771; EC 3.4.21.107]
* mdtA (NCTC11976_02624): multidrug efflux system, subunit A [K07799]
* mdtB (NCTC11976_02623): multidrug efflux system, subunit B [K07788]
* mdtC (NCTC11976_02622): multidrug efflux system, subunit C [K07789]
* qseC (NCTC11976_01958): sensory histidine kinase in two-component regulatory system with QseB [K07645; EC 2.7.13.3]
* qseB (NCTC11976_01959): DNA-binding response regulator in two-component regulatory system with QseC [K07666]
* fliC (NCTC11976_02002): flagellin [K02406]
* fliA (NCTC11976_01930): sigma factor 28 [K02405]
* motA_2 (NCTC11976_01372): chemotaxis protein MotA [K02556]
* motA_3 (NCTC11976_01931): chemotaxis protein MotA [K02556]
* motA_1 (NCTC11976_00453): chemotaxis protein MotA [K02556]
* kdpD (NCTC11976_02997): osmosensitive K+ channel His-kinase sensor [K07646; EC 2.7.13.3]
* kdpA (NCTC11976_02994): potassium translocating ATPase, subunit A [K01546]
* kdpB (NCTC11976_02995): potassium translocating ATPase, subunit B [K01547; EC 7.2.2.6]
* kdpC (NCTC11976_02996): potassium translocating ATPase, subunit C [K01548]
* arcB_1 (NCTC11976_00710): sensory box histidine kinase/response regulator [K07648; EC 2.7.13.3]
* arcB_3 (NCTC11976_02896): sensory box sensor histidine kinase/response regulator [K07648; EC 2.7.13.3]
* luxQ_2 (NCTC11976_03024): sensory histidine-kinase / response regulator [K07648; EC 2.7.13.3]
* ctaA (NCTC11976_00063): cytochrome c oxidase assembly protein [K02259; EC 1.17.99.9]
* dnaA (NCTC11976_00675): chromosome replication initiator DnaA [K02313]
* ddpX (NCTC11976_00284): D-alanyl-D-alanine dipeptidase [K08641; EC 3.4.13.22]
* sfcA_1 (NCTC11976_01010): malate dehydrogenase [K00027; EC 1.1.1.38]
* maeB_1 (NCTC11976_01480): NADP-dependent malic enzyme [K00027; EC 1.1.1.38]
* sfcA_2 (NCTC11976_01949): malate oxidoreductase [K00027; EC 1.1.1.38]
* uhpC_1 (NCTC11976_01262): membrane protein regulates uhpT expression [K07783]
* letS (NCTC11976_02648): Legionella transmission sensor LetS [K07678; EC 2.7.13.3]
* letA (NCTC11976_03213): Legionella transmission activator LetA [K07689]
* csrA_2 (NCTC11976_02139): carbon storage regulator CsrA [K03563]
* csrA_3 (NCTC11976_02806): global regulator CsrA [K03563]
* csrA_1 (NCTC11976_00461): global regulator [K03563]
* NCTC11976_00408: fatty acid desaturase [K10255; EC 1.14.19.23, 1.14.19.45]
* glnD_1 (NCTC11976_02088): PII uridylyl-transferase [K00990; EC 2.7.7.59]
* puuA (NCTC11976_01905): glutamine synthase [K01915; EC 6.3.1.2]
* glnA (NCTC11976_02476): glutamine synthetase [K01915; EC 6.3.1.2]
* atoB (NCTC11976_01880): acetyl-CoA acetyltransferase [K00626; EC 2.3.1.9]
* yfcY (NCTC11976_02135): beta-ketoacyl-CoA thiolase [K00626; EC 2.3.1.9]
* fadI (NCTC11976_00618): thiolase [K00626; EC 2.3.1.9]
* rpoN (NCTC11976_03268): RNA polymerase sigma-54 factor (sigma-L) [K03092]
* pilE_1 (NCTC11976_02650): Tfp pilus assembly protein, major type IV pilin class A [K02650]
* cheR (NCTC11976_00527): methyltransferase involved in chemotaxis (CheR domain) [K00575; EC 2.1.1.80]
* cheW_1 (NCTC11976_00526): chemotaxis signal transduction protein (cheW domain) [K03408]
* cheW_2 (NCTC11976_00528): chemotaxis signal transduction protein (cheW domain) [K03408]
* cheA (NCTC11976_00530): chemotaxis histidine kinase [K03407; EC 2.7.13.3]
* cheB (NCTC11976_00531): fused chemotaxis regulator; protein-glutamat [K03412; EC 3.1.1.61, 3.5.1.44]
* fixL_1 (NCTC11976_01011): sensor histidine kinase [K14986; EC 2.7.13.3]
* fleQ (NCTC11976_02740): transcriptional regulator FleQ [K10941]
* fleS (NCTC11976_02028): sensor histidine kinase [K10942; EC 2.7.13.3]
* fleR (NCTC11976_02029): two-component response regulator [K10943]
* NCTC11976_01183: cyclic nucleotide-binding protein [K10914]
* crp (NCTC11976_03085): cyclic nucleotide-binding protein [K10914]
* glsA (NCTC11976_00926): glutaminase [K01425; EC 3.5.1.2]
* petA (NCTC11976_00263): ubiquinol--cytochrome c reductase, iron-sulfur subunit [K00411; EC 7.1.1.8]
* petB (NCTC11976_00262): ubiquinol--cytochrome c reductase, cytochrome b [K00412]
* petC (NCTC11976_00261): ubiquinol-cytochrome c oxydoreductase, cytochrome c1 [K00413]
* qxtA (NCTC11976_02859): cytochrome d ubiquinol oxidase subunit I [K00425; EC 7.1.1.7]
* cydA_2 (NCTC11976_03138): cytochrome d ubiquinol oxidase subunit I [K00425; EC 7.1.1.7]
* cydA_1 (NCTC11976_00405): cytochrome bd-I oxidase subunit I [K00425; EC 7.1.1.7]
* qxtB (NCTC11976_02858): cytochrome d ubiquinol oxidase subunit II [K00426; EC 7.1.1.7]
* cydB_2 (NCTC11976_03139): cytochrome d ubiquinol oxidase subunit II [K00426; EC 7.1.1.7]
* cydB_1 (NCTC11976_00404): cytochrome D ubiquinol oxidase subunit II [K00426; EC 7.1.1.7]
* ybgT (NCTC11976_03140): Predicted outer membrane lipoprotein [K00424; EC 7.1.1.7]
* tolC_2 (NCTC11976_01592): outer membrane protein TolC [K12340]
* NCTC11976_00753: outer membrane efflux protein [K12340]
* NCTC11976_01642: Homologous to negative regulator of flagellin synthesis FlgM (Anti-sigma-28 factor) [K02398]

Name of this pathway: Two-component system - Legionella cherrii
KEGG pathway lcj02020
Class: Environmental Information Processing > Signal transduction

Two-component signal transduction systems enable bacteria to sense, respond, and adapt to changes in their environment or in their intracellular state. Each two-component system consists of a sensor protein-histidine kinase (HK) and a response regulator (RR). In the prototypical two-component pathway, the sensor HK phosphorylates its own conserved His residue in response to a signal(s) in the environment. Subsequently, the phosphoryl group of HK is transferred onto a specific Asp residue on the RR. The activated RR can then effect changes in cellular physiology, often by regulating gene expression. Two-component pathways thus often enable cells to sense and respond to stimuli by inducing changes in transcription.
